One subsystem of AGORA2 Brachyspira aalborgi PC3997IV, a genome-scale metabolic model of Brachyspira aalborgi PC3997IV, version 2.01: 14 reactions and 10 genes.

1. Methyltransferase, EC 2.1.1.-
   5 Methyltetrahydropteroyltri L glutamate + S-Adenosyl-L-homocysteine + H+ <-> S-Adenosyl-L-methionine + Tetrahydropteroyltri L glutamate  (cytosol)
   Genes: Brachyspira_aalborgi_PC3997IV__.RAST.CDS.1960

2. S-adenosylhomocysteine nucleosidase reversible, EC 3.2.2.9
   S-Adenosyl-L-homocysteine + H2O <-> Adenine + S-Ribosyl-L-homocysteine  (cytosol)
   Genes: Brachyspira_aalborgi_PC3997IV__.RAST.CDS.2329 and Brachyspira_aalborgi_PC3997IV__.RAST.CDS.2329

3. ribosylhomocysteinase, EC 4.4.1.21
   H2O + S-Ribosyl-L-homocysteine -> L-homocysteine + D-ribose  (cytosol)

4. O-Acetyl-L-homoserine acetate-lyase, EC 2.5.1.49
   O-Acetyl-L-homoserine + Reduced thioredoxin + thiosulfate(2-) <-> Acetate + H+ + L-homocysteine + Sulfite + Oxidized thioredoxin  (cytosol)
   Genes: Brachyspira_aalborgi_PC3997IV__.RAST.CDS.1573

5. cysteine synthase (Thiosulfate), EC 2.5.1.47
   O-Acetyl-L-serine + Reduced thioredoxin + thiosulfate(2-) <-> Acetate + L-cysteine + H+ + Sulfite + Oxidized thioredoxin  (cytosol)
   Genes: Brachyspira_aalborgi_PC3997IV__.RAST.CDS.971

6. L-methionine-S-oxide reductase, reversible, EC 1.8.4.13, 1.8.4.14
   L-Methionine Sulfoxide + Reduced thioredoxin <-> H2O + L-methionine + Oxidized thioredoxin  (cytosol)
   Genes: Brachyspira_aalborgi_PC3997IV__.RAST.CDS.973

7. Methionine Adenosyltransferase, EC 2.5.1.6
   ATP + H2O + L-methionine -> S-Adenosyl-L-methionine + phosphate + Diphosphate  (cytosol)
   Genes: Brachyspira_aalborgi_PC3997IV__.RAST.CDS.1001

8. 5-MethyltetrahydrofolateL-homocysteine S-methyltransferase, EC 2.1.1.13
   5-Methyltetrahydrofolate + L-homocysteine <-> H+ + L-methionine + 5,6,7,8-Tetrahydrofolate  (cytosol)
   Genes: Brachyspira_aalborgi_PC3997IV__.RAST.CDS.2184 or Brachyspira_aalborgi_PC3997IV__.RAST.CDS.2185

9. 5 methyltetrahydropteroyltriglutamate homocysteine S methyltransferase, EC 2.1.1.14
   5 Methyltetrahydropteroyltri L glutamate + L-homocysteine -> L-methionine + Tetrahydropteroyltri L glutamate  (cytosol)
   Genes: Brachyspira_aalborgi_PC3997IV__.RAST.CDS.1960

10. homoserine O-trans-acetylase, EC 2.3.1.31
   Acetyl-CoA + L-homoserine <-> O-Acetyl-L-homoserine + CoA  (cytosol)
   Genes: Brachyspira_aalborgi_PC3997IV__.RAST.CDS.325

11. O-acetylhomoserine (thiol)-lyase, EC 2.5.1.49
   O-Acetyl-L-homoserine + Hydrogen sulfide -> Acetate + H+ + L-homocysteine  (cytosol)
   Genes: Brachyspira_aalborgi_PC3997IV__.RAST.CDS.1573

12. Serine acetyltransferase (EC 2.3.1.30)
   Acetyl-CoA + L-serine -> O-Acetyl-L-serine + CoA  (cytosol)
   Genes: Brachyspira_aalborgi_PC3997IV__.RAST.CDS.972

13. cysteine synthase, EC 2.5.1.47
   O-Acetyl-L-serine + Hydrogen sulfide -> Acetate + L-cysteine + H+  (cytosol)
   Genes: Brachyspira_aalborgi_PC3997IV__.RAST.CDS.971

14. O-succinylhomoserine lyase (H2S), irreversible, EC 4.2.99.9
   Hydrogen sulfide + O-Succinyl-L-homoserine -> H+ + L-homocysteine + Succinate  (cytosol)
   Genes: Brachyspira_aalborgi_PC3997IV__.RAST.CDS.1573

Genes: Brachyspira_aalborgi_PC3997IV__.RAST.CDS.1960, Brachyspira_aalborgi_PC3997IV__.RAST.CDS.2329, Brachyspira_aalborgi_PC3997IV__.RAST.CDS.1573, Brachyspira_aalborgi_PC3997IV__.RAST.CDS.971, Brachyspira_aalborgi_PC3997IV__.RAST.CDS.325, Brachyspira_aalborgi_PC3997IV__.RAST.CDS.1001, Brachyspira_aalborgi_PC3997IV__.RAST.CDS.973, Brachyspira_aalborgi_PC3997IV__.RAST.CDS.2184, Brachyspira_aalborgi_PC3997IV__.RAST.CDS.2185, Brachyspira_aalborgi_PC3997IV__.RAST.CDS.972

Subsystem: Methionine and cysteine metabolism